Organism: Medicago truncatula
Source: MapMan bin assignment (PLAZA 5.0)

Acyl-CoA:diacylglycerol acyltransferase activities (7):
Medtr1g036110, Medtr2g039940, Medtr4g124080, Medtr4g125980, Medtr5g024990, Medtr8g072540, Medtr8g072550

Phospholipid:diacylglycerol acyltransferase activities (2):
Medtr4g056140, Medtr8g019570

MapMan bin: Lipid metabolism > glycerolipid biosynthesis > triacylglycerol
Identifier: 5.2.3
Parent bin: Lipid metabolism > glycerolipid biosynthesis
Child terms with annotated genes: Lipid metabolism > glycerolipid biosynthesis > triacylglycerol > acyl-CoA:diacylglycerol acyltransferase activities (7); Lipid metabolism > glycerolipid biosynthesis > triacylglycerol > phospholipid:diacylglycerol acyltransferase activities (2)
